phytochromobilin biosynthesis

Organism: Cucumis melo
Source: MuskmelonCyc enzyme list, placed on PMN pathways by enzyme name (computationally predicted pathway/genome database)

Identifier: PWY-7170
Pathway class: Cofactor, Carrier, and Vitamin Biosynthesis
Linked pathways: protoheme -> heme b biosynthesis I (aerobic)
Evidence in the reference record: experimental
References: PMID 16428602

Summary (from the reference record of this pathway):
Phytochromes are photoreceptors that respond to red and far-red light in photosynthetic organisms. Phytochromes are dimeric proteins with each monomer covalently attached with a bilin chromophore [PMID 16387836, 20534495]. The plant bilin chromophore (3E)-phytochromobilin is synthesized from heme in the chloroplast. The assembly of phytochrome occurs in the cytoplasm. The committed step in phytochromobilin biosynthesis is catalyzed by heme oxygenase (HO). Although HOs with other regiospecificities were known from bacteria and insects, the Arabidopsis HOs were shown to only produce biliverdin (BV) IXalpha isomer from heme [PMID 19860740]. BV is subsequently reduced in plants to (3Z)- and (3E)-phytochromobilin [PMID 7744741]. It's not clear whether the isomerization of (3Z) to (3E)-phytochromobilin is enzyme catalyzed or spontaneous. Different BV reductases with unique double bond specificities found in different organisms divert BV to distinct end products, such as bilirubin in mammals, phycocyanobilin and phycoerythrobilin in cyanobacteria and red algae, and phytochromobilin in plants and green algae [PMID 11283349].

Reactions in order:
1. protoheme + 3 dioxygen + 6 reduced ferredoxin [iron-sulfur] cluster + 8 H+ => biliverdin-IX-α + Fe2+ + carbon monoxide + 6 oxidized ferredoxin [iron-sulfur] cluster + 3 H2O (EC 1.14.15.20; RXN-17523)
   enzyme: heme oxygenase, encoded by MELO3C016736.2, MELO3C010350.2
2. biliverdin-IX-α + 2 reduced ferredoxin [iron-sulfur] cluster + 2 H+ => (3Z)-phytochromobilin + 2 oxidized ferredoxin [iron-sulfur] cluster (EC 1.3.7.4; 1.3.7.4-RXN)
   enzyme: phytochromobilin:ferredoxin oxidoreductase, encoded by MELO3C029500.2
3. (3Z)-phytochromobilin => (3E)-phytochromobilin (EC 5.2.1; RXN-13968)
   no enzyme is linked to this step in the database

Genes (3): MELO3C016736.2, MELO3C010350.2, MELO3C029500.2
